EMBL GEMs Campylobacter pinnipediorum subsp pinnipediorum RM17260: Vitamins and Cofactor Biosynthesis
Organism: Campylobacter pinnipediorum subsp pinnipediorum RM17260
9 reactions and 7 genes.
The model file names no subsystems; reactions are grouped by the subsystem or pathway that their identifiers have in BiGG, VMH, KEGG or MetaCyc, so a group may be only a fragment of its pathway.

- CoA + H2O => 2 H+ + Pantetheine 4'-phosphate + Adenosine 3',5'-bisphosphate in the cytosol. Acyl Carrier Protein Synthase (EC 3.6.1.-), encoded by WP_078387441.1.
- Chorismate + H+ + IMP + Phosphoenolpyruvate => CO2 + 2 Phosphate + Pyruvate + Futalosine in the cytosol. Futalosine synthase, encoded by WP_069633164.1.
- H2O + Futalosine => Hypoxanthine + De-hypoxanthine futalosine in the cytosol. Futalosine hydrolase (EC 3.2.2.26), no gene assigned.
- 2 S-Adenosyl-L-methionine + 2 Flavodoxin reduced + De-hypoxanthine futalosine => 2 5'-Deoxyadenosine + 2 Flavodoxin semi oxidized + 2 L-Methionine + Cyclic de-hypoxanthine futalosine in the cytosol. Dehypoxanthinylfutalosine cyclase, encoded by WP_069632419.1 or WP_078440490.1.
- Cyclic de-hypoxanthine futalosine => 1,4-Dihydroxy-2-naphthoate + D-Glyceraldehyde in the cytosol. 1,4-dihydroxy-6-naphthoate synthase, encoded by WP_069632654.1.
- 4-Amino-5-hydroxymethyl-2-methylpyrimidine + CTP => 4-Amino-2-methyl-5-phosphomethylpyrimidine + CDP + H+ in the cytosol. Hydroxymethylpyrimidine kinase (CTP), encoded by WP_078440581.1.
- 4-Amino-5-hydroxymethyl-2-methylpyrimidine + UTP => 4-Amino-2-methyl-5-phosphomethylpyrimidine + H+ + UDP in the cytosol. Hydroxymethylpyrimidine kinase (UTP), encoded by WP_078440581.1.
- 4-Amino-5-hydroxymethyl-2-methylpyrimidine + GTP => 4-Amino-2-methyl-5-phosphomethylpyrimidine + GDP + H+ in the cytosol. Hydroxymethylpyrimidine kinase (GTP), encoded by WP_078440581.1.
- D-4'-Phosphopantothenate + CTP + L-Cysteine => N-((R)-4-Phosphopantothenoyl)-L-cysteine + CDP + H+ + Phosphate in the cytosol. Phosphopantothenate-cysteine ligase (EC 6.3.2.5), encoded by WP_078388209.1.